Organism: Mus musculus (translated from human by orthology)
Evidence: text mining, prediction, high-throughput screens or automatic expansion of pathway diagrams; not curated as such by hand

Text-mined or predicted regulation:
- Transcription factors without a cited paper, each regulates transcription of [this gene product]: Ctcf, E2f4, Ets1, Foxa1, Gata3, Stat1, Tfap2c [PAZAR, DoRothEA confidence D]; Gata2 [ENCODE-proximal, PAZAR, DoRothEA confidence D]

Target: B230219D22Rik
Identifier: Q80X32
Protein name: UPF0461 protein C5orf24 homolog